Organism: Ananas comosus
Source: PineappleCyc enzyme list, placed on PMN pathways by enzyme name (computationally predicted pathway/genome database)

Reactions in order:
1. L-tyrosine + 2-oxoglutarate <=> 3-(4-hydroxyphenyl)pyruvate + L-glutamate (EC 2.6.1.1, 2.6.1.57, 2.6.1.5, 2.6.1.27)
   enzyme: tyrosine aminotransferase, encoded by Aco018802, Aco009792
2. 3-(4-hydroxyphenyl)pyruvate + dioxygen => CO2 + homogentisate (EC 1.13.11.27)
   enzyme: 4-hydroxyphenylpyruvate dioxygenase, encoded by Aco008380
3. dioxygen + homogentisate => H+ + 4-maleyl-acetoacetate (EC 1.13.11.5)
   enzyme: homogentisate oxygenase, encoded by Aco000300
4. 4-maleyl-acetoacetate => 4-fumaryl-acetoacetate (EC 5.2.1.2)
   no enzyme is linked to this step in the database
5. 4-fumaryl-acetoacetate + H2O => fumarate + acetoacetate + H+ (EC 3.7.1.2)
   enzyme: fumarylacetoacetate hydrolase, encoded by Aco015620

Genes (5): Aco018802, Aco009792, Aco008380, Aco000300, Aco015620

The pathway described above is: L-tyrosine degradation I

Identifier: TYRFUMCAT-PWY
Synonyms: tyrosine fumarate catabolism
Pathway class: L-tyrosine Degradation
Evidence in the reference record: computational

Summary (from the reference record of this pathway):
This pathway of L-tyrosine degradation has been characterized in mammals, some bacteria, and the fungi Aspergillus nidulans and Aspergillus fumigatus [PMID 9734339, 7568087, 15262943, 19028908] and reviewed in [PMID 15581571] and [PMID 11567547]. L-Phenylalanine degradation shares this pathway after its initial hydroxylation to L-tyrosine (see MetaCyc pathway L-phenylalanine degradation I (aerobic)). Aspergillus nidulans also degrades phenylacetate via 2-hydroxyphenylacetate to homogentisate using this pathway [PMID 7673153]. The pathway ends in intermediates of central metabolism, as indicated by the pathway links. Deficiencies of enzymes in this pathway have been associated with several human genetic disorders (as indicated in the comments for the individual enzymes in this pathway). Homogentisate is a central intermediate. In addition to being further catabolized, it can also be a biosynthetic precursor for melanins (in [PMID 8071207]), and is used by higher plants in the biosynthesis of plastoquinone and tocopherols (in [PMID 15157070] and reviewed in [PMID 15581571]) (see MetaCyc pathways plastoquinol-9 biosynthesis I and vitamin E biosynthesis (tocopherols)).

This pathway does not occur in Escherichia coli and Salmonella, which cannot utilize L-tyrosine as a carbon and energy source (McFall, E. and Newman E. G. in [Neidhardt87]). The pathway is also lacking in the yeast Saccharomyces cerevisiae which uses a limited number of carbon sources for growth, but can use most amino acids as sole nitrogen source (in [PMID 15933030]) (see MetaCyc pathways L-phenylalanine degradation II (anaerobic) and L-phenylalanine degradation III).

A variation of this pathway has been reported in some Gram positive bacteria that can degrade L-tyrosine via 2,5-dihydroxyphenylacetate (homoprotocatechuate), rather than homogentisate, to pyruvate and succinate [PMID 931949, 20216]. Another variation has been shown in the gram positive bacterium Nocardia sp. 239 which can degrade L-tyrosine to homogentisate via p-hydroxyphenylpyruvate, p-hydroxyphenylacetaldehyde, and p-hydroxyphenylacetate. D- and L-phenylalanine were similarly degraded by this organism via the corresponding non-hydroxylated compounds [deBoer88a]. There is also evidence that the yeast Yarrowia lipolytica can degrade tyrosine to homogentisate through these intermediates [PMID 11472920]. Among the archaea, however, there is little information regarding aromatic amino acid degradation, even in the well studied hyperthermophile Pyrococcus furiosus (in [PMID 15803651]), although a preliminary pathway has been proposed [PMID 8206994].
